Lipoprotein biosynthesis (signal peptide cleavage) in Bradyrhizobium archetypum

Class: Protein modification. Proteins placed by automatic annotation (unreviewed entries).

Other members. Genes: lspA (HCN50_13040, A0A7Y4M1V8)
